Tetrahydrofolate biosynthesis in Tetrabaena socialis

Class: Cofactor biosynthesis. Proteins placed by automatic annotation (unreviewed entries).

Sub-pathway: 4-aminobenzoate from chorismate
Step 1 of 2: aminodeoxychorismate synthase (EC 2.6.1.85). Genes: TSOC_009192 (A0A2J7ZWF2)
  chorismate + L-glutamine = 4-amino-4-deoxychorismate + L-glutamate [RHEA:11672]

Sub-pathway: 5,6,7,8-tetrahydrofolate from 7,8-dihydrofolate
Step 1 of 1: thymidylate synthase (EC 2.1.1.45). Genes: TSOC_002744 (A0A2J8ADC8)
  dUMP + (6R)-5,10-methylene-5,6,7,8-tetrahydrofolate = 7,8-dihydrofolate + dTMP [RHEA:12104]

Not placed at a step:
Other members. Genes: TSOC_013702 (A0A2J7ZJN0), TSOC_012867 (A0A2J7ZLW0)
